L-methionine biosynthesis via de novo pathway in Allosediminivita pacifica

Class: Amino-acid biosynthesis. Proteins placed by automatic annotation (unreviewed entries).

Sub-pathway: L-homocysteine from O-succinyl-L-homoserine
Step 1 of 1. Genes: metZ (C8N44_11355, A0A2T6ATM4)
  O-succinyl-L-homoserine + hydrogen sulfide = L-homocysteine + succinate [RHEA:27826]

Sub-pathway: L-homoserine from L-aspartate
Step 1 of 3: aspartate kinase (EC 2.7.2.4). Genes: C8N44_10161 (A0A2T6B9R6)
  L-aspartate + ATP = 4-phospho-L-aspartate + ADP [RHEA:23776]
Step 2 of 3: aspartate-semialdehyde dehydrogenase (EC 1.2.1.11). Genes: asd (C8N44_10357, A0A2T6B5I1)
  L-aspartate 4-semialdehyde + phosphate + NADP(+) = 4-phospho-L-aspartate + NADPH + H(+) [RHEA:24284]

Sub-pathway: O-acetyl-L-homoserine from L-homoserine
Step 1 of 1: homoserine O-acetyltransferase (EC 2.3.1.31). Genes: metAA (C8N44_111146, A0A2T6AVH6)
  L-homoserine + acetyl-CoA = O-acetyl-L-homoserine + CoA [RHEA:13701]

Not placed at a step:
Other members. Genes: C8N44_13235 (A0A2T6ABE5)
